Secondary metabolism > betaines > glycinebetaine biosynthesis > betaine-aldehyde dehydrogenase
Brachypodium distachyon, MapMan bin assignment (PLAZA 5.0)

Identifier: 9.3.1.2
Parent bin: Secondary metabolism > betaines > glycinebetaine biosynthesis

Genes assigned to this bin (2):
- LOC100845613 (betaine aldehyde dehydrogenase 2)
- LOC100826926 (betaine aldehyde dehydrogenase)
